Organism: Sequoiadendron giganteum
Source: MapMan bin assignment (PLAZA 5.0)

Genes assigned to this bin (2):
- SEGI_05121
- SEGI_16370

MapMan bin: Phytohormone action > auxin > transport > polar auxin transport > regulatory kinase (PINOID)
Identifier: 11.2.4.1.2
Parent bin: Phytohormone action > auxin > transport > polar auxin transport
